Multi-process regulation > circadian clock system > circadian clock regulator (TIC)
Trifolium pratense, MapMan bin assignment (PLAZA 5.0)

Identifier: 27.1.7
Parent bin: Multi-process regulation > circadian clock system

Genes assigned to this bin (2):
- TPR.G5532
- TPR.G9122
